A KEGG organism pathway
Organism: Candidatus Nitrosocosmicus franklandianus (Prokaryotes > Archaea > Nitrososphaerota > Nitrosocosmicus)
Derived from the reference map by orthology, which does not show that the pathway is active here.

Reactions:
- 5-Oxopentanoate <=> Glutarate. 5-Oxopentanoate + NAD+ + H2O <=> Glutarate + NADH + H+ (R02401, EC 1.2.1.20). Catalysed by succinate-semialdehyde dehydrogenase / glutarate-semialdehyde dehydrogenase: gabD (NFRAN_0635).
- (S)-2-Hydroxyglutarate => 2-Oxoglutarate. (S)-2-Hydroxyglutarate + Quinone <=> 2-Oxoglutarate + Hydroquinone (R12217, EC 1.1.5.13). Catalysed by (S)-2-hydroxyglutarate dehydrogenase: lhgO (NFRAN_1938).
- Acetoacetyl-CoA => Acetyl-CoA. 2 Acetyl-CoA <=> CoA + Acetoacetyl-CoA (R00238, EC 2.3.1.9). Catalysed by acetyl-CoA C-acetyltransferase: NFRAN_1853, NFRAN_3161.

This pathway is Lysine degradation - Candidatus Nitrosocosmicus franklandianus.
KEGG pathway nfn00310
Class: Metabolism > Amino acid metabolism
